DNA damage response > homologous recombination repair (HR) > Smc5-Smc6 complex > NSE5-NSE6 subcomplex > component NSE5
Quercus lobata, MapMan bin assignment (PLAZA 5.0)

Identifier: 14.3.6.3.1
Parent bin: DNA damage response > homologous recombination repair (HR) > Smc5-Smc6 complex > NSE5-NSE6 subcomplex

Genes assigned to this bin (1):
- LOC115980555 (actin protein 2/3 complex subunit-like protein)
